Urea cycle in Neisseria flavescens NRL30031 H210
Subsystem of AGORA2 Neisseria flavescens NRL30031 H210, a genome-scale metabolic model of Neisseria flavescens NRL30031 H210, version 2.01. It holds 8 reactions and 13 genes.
Reactions are grouped by the subsystem they have in other AGORA2 strains.

- Acetyl-CoA + L-glutamate → N-acetyl-L-glutamate(2-) + Coenzyme A + proton in the cytoplasm. N-acetylglutamate synthase (EC 2.3.1.1), encoded by 546264.5.1938_19_1.peg or 546264.5.1938_19_1.peg or 546264.5.2176_1.peg.
- N(2)-acetyl-L-ornithine + Water ⇌ Acetate + Ornithine in the cytoplasm. Acetylornithine deacetylase, reversible (EC 3.5.1.14, 3.5.1.16), encoded by 546264.5.793_8.peg.
- L-arginine + Glycine ⇌ guanidinoacetic acid + Ornithine in the cytoplasm. Glycine Amidinotransferase, Cytosolic (EC 2.1.4.1), encoded by tal or NEIFLAOT_RS03260.
- Carbamoyl phosphate + Ornithine ⇌ L-citrulline + proton + hydrogenphosphate in the cytoplasm. ornithine carbamoyltransferase (EC 2.1.3.3), encoded by 546264.5.330_21.peg.
- proton + Ornithine → Carbon dioxide + Putrescine in the cytoplasm. Ornithine Decarboxylase (EC 4.1.1.17), encoded by NEIFLAOT_RS08135 or lysA.
- S-Adenosylmethioninamine + Putrescine → 5-Methylthioadenosine + proton + Spermidine in the cytoplasm. Spermidine Synthase (EC 2.5.1.16), encoded by FAH67_RS05315 or FAH67_RS02040 or NEIFLAOT_RS07040.
- 2-acetamido-5-oxopentanoate + Nicotinamide adenine dinucleotide phosphate + hydrogenphosphate ⇌ N-acetyl-L-gamma-glutamyl phosphate(3-) + proton + Nicotinamide adenine dinucleotide phosphate - reduced in the cytoplasm. N-acetyl-g-glutamyl-phosphate reductase (EC 1.2.1.38), encoded by 546264.5.490_5.peg or 546264.5.491_5.peg.
- L-Glutamate 5-semialdehyde → 1-Pyrroline-5-carboxylate + Water + proton in the cytoplasm. L-Glutamate 5-Semialdehyde Dehydratase (Spontaneous), no gene assigned.

Genes: 546264.5.1938_19_1.peg, 546264.5.2176_1.peg, 546264.5.793_8.peg, 546264.5.490_5.peg, 546264.5.491_5.peg, tal, NEIFLAOT_RS03260, 546264.5.330_21.peg, NEIFLAOT_RS08135, lysA, FAH67_RS05315, FAH67_RS02040, NEIFLAOT_RS07040